Type VI secretion system in Sulfidibacter corallicola M133

Genome GCF_017498545.1 (Acidobacteriota); 13 of 25 orthologous groups present.

- TssA, Type VI secretion system cap component TssA/VasJ/EvfE, contains ImpA_N domain (COG3515): J3U87_RS00685 (WP_237381097.1, 351 aa), J3U87_RS13075 (WP_237383489.1, 564 aa)
- TssB, Type VI secretion system sheath component TssB/VipA/Hcp2 (COG3516): J3U87_RS00750 (WP_237381110.1, 166 aa), J3U87_RS13005 (WP_237383475.1, 523 aa), J3U87_RS13045 (WP_237383483.1, 173 aa)
- TssC, Type VI secretion system sheath component TssC/VipB (COG3517): J3U87_RS00745 (WP_237381109.1, 495 aa), J3U87_RS13005 (WP_237383475.1, 523 aa), J3U87_RS13020 (WP_237383478.1, 508 aa), J3U87_RS13040 (WP_237383482.1, 506 aa)
- TssD, Type VI secretion system tube protein TssD/Hcp (COG3157): J3U87_RS00740 (WP_237381108.1, 161 aa), J3U87_RS12010 (WP_237383279.1, 154 aa), J3U87_RS16135 (WP_237384083.1, 154 aa), J3U87_RS17930 (WP_237384430.1, 154 aa)
- TssE, Type VI secretion system baseplate component TssE (COG3518): J3U87_RS00735 (WP_237381107.1, 149 aa), J3U87_RS13025 (WP_237383479.1, 137 aa)
- TssF, Type VI secretion system baseplate component TssF/VasA (COG3519): J3U87_RS00725 (WP_237381105.1, 598 aa), J3U87_RS13035 (WP_237383481.1, 576 aa)
- TssG, Type VI secretion system baseplate component TssG (COG3520): J3U87_RS00720 (WP_237381104.1, 328 aa), J3U87_RS13030 (WP_237383480.1, 328 aa)
- TssI, Type VI secretion system spike component VgrG/TssI (COG3501): J3U87_RS00710 (WP_237381102.1, 659 aa), J3U87_RS05525 (WP_237382034.1, 727 aa), J3U87_RS06275 (WP_237382178.1, 739 aa), J3U87_RS06285 (WP_237382180.1, 682 aa), J3U87_RS07425 (WP_237382404.1, 783 aa), J3U87_RS15760 (WP_272932495.1, 674 aa), J3U87_RS22465 (WP_237378014.1, 809 aa), J3U87_RS24630 (WP_237378441.1, 621 aa), J3U87_RS27445 (WP_237378981.1, 682 aa), J3U87_RS28305 (WP_237379150.1, 743 aa)
- TssK, Type VI secretion system baseplate component TssK/ImpJ/VasE (COG3522): J3U87_RS00700 (WP_237381100.1, 445 aa), J3U87_RS13055 (WP_237383485.1, 446 aa)
- TssL, Type VI secretion system membrane component TssL/VasF/DotU (COG3455): J3U87_RS00695 (WP_237381099.1, 252 aa), J3U87_RS13060 (WP_237383486.1, 234 aa)
- TssM, Type VI secretion system membrane component TssM/ImcF/VasK (COG3523): J3U87_RS00690 (WP_237381098.1, 1119 aa), J3U87_RS13065 (WP_237383487.1, 1339 aa)
- PAAR, Type VI secretion system tip component, contains N-terminal Pro-Ala-Ala-Arg (PAAR) domain (COG4104): J3U87_RS02725 (WP_237381491.1, 131 aa), J3U87_RS05535 (WP_237382036.1, 1648 aa), J3U87_RS07430 (WP_272932508.1, 161 aa), J3U87_RS17285 (WP_237384305.1, 87 aa), J3U87_RS22475 (WP_237378016.1, 131 aa), J3U87_RS28165 (WP_237379122.1, 1515 aa), J3U87_RS29105 (WP_237379304.1, 86 aa)
- TsiV, Type VI secretion system immunity protein TsiV (COG6046): J3U87_RS24605 (WP_237378436.1, 343 aa)
Not found in this genome: TssJ (COG3521), TssN (COG6047), TssO (COG6048), Fha1 (COG3456), TagF (COG3913), TagJ (COG4455), TagO (COG6040), Tai4 (COG6045), Tsi6 (COG6042), Tsi6 (COG6043), Tae4 (COG6044), VasL (COG6041)
